Protoporphyrin-IX biosynthesis in Muriicola jejuensis

Class: Porphyrin-containing compound metabolism. Proteins placed by automatic annotation (unreviewed entries).

Sub-pathway: 5-aminolevulinate from L-glutamyl-tRNA(Glu)
Step 1 of 2: glutamyl-tRNA reductase (EC 1.2.1.70). Genes: hemA (GWK09_04700, A0A6P0UB33), hemA (GWK09_10010, A0A6P0UEE4)
  (S)-4-amino-5-oxopentanoate + tRNA(Glu) + NADP(+) = L-glutamyl-tRNA(Glu) + NADPH + H(+) [RHEA:12344]
Step 2 of 2: glutamate-1-semialdehyde 2,1-aminomutase (EC 5.4.3.8). Genes: hemL (GWK09_14440, A0A6P0UN51)
  (S)-4-amino-5-oxopentanoate = 5-aminolevulinate [RHEA:14265]

Sub-pathway: coproporphyrinogen-III from 5-aminolevulinate
Step 1 of 4: porphobilinogen synthase (EC 4.2.1.24). Genes: hemB (GWK09_04735, A0A6P0UD19)
  2 5-aminolevulinate = porphobilinogen + 2 H2O + H(+) [RHEA:24064]
Step 3 of 4: uroporphyrinogen-III synthase (EC 4.2.1.75). Genes: GWK09_04710 (A0A6P0U9F6)
  hydroxymethylbilane = uroporphyrinogen III + H2O [RHEA:18965]
Step 4 of 4: uroporphyrinogen decarboxylase (EC 4.1.1.37). Genes: hemE (GWK09_04715, A0A6P0U9A6)
  uroporphyrinogen III + 4 H(+) = coproporphyrinogen III + 4 CO2 [RHEA:19865]

Sub-pathway: protoporphyrinogen-IX from coproporphyrinogen-III (AdoMet route)
Step 1 of 1: coproporphyrinogen dehydrogenase (EC 1.3.98.3). Genes: hemN (GWK09_03735, A0A6P0U916)
  coproporphyrinogen III + 2 S-adenosyl-L-methionine = protoporphyrinogen IX + 2 5'-deoxyadenosine + 2 L-methionine + 2 CO2 [RHEA:15425]

Sub-pathway: protoporphyrin-IX from protoporphyrinogen-IX
Step 1 of 1. Genes: GWK09_04650 (A0A6P0UB23)
  protoporphyrinogen IX + 3 A = protoporphyrin IX + 3 AH2 [RHEA:62000]
Step 1 of 1: protoporphyrinogen IX dehydrogenase (quinone) (EC 1.3.5.3). Genes: hemG (GWK09_05795, A0A6P0UDM1)
  protoporphyrinogen IX + 3 a ubiquinone = protoporphyrin IX + 3 a ubiquinol [RHEA:63936]
  protoporphyrinogen IX + 3 a quinone = protoporphyrin IX + 3 a quinol [RHEA:65032]
  protoporphyrinogen IX + 3 a menaquinone = protoporphyrin IX + 3 a menaquinol [RHEA:27409]
